# Phvul.011G003900 targets

Organism: Phaseolus vulgaris
Source: PlantRegMap
Method: promoter motif matches that lie in conserved elements or pass the FunTFBS conservation filter

Targets with a functional binding site (FunTFBS) (15):
Phvul.001G197000 Phvul.002G146700 Phvul.003G211500 Phvul.003G289500 Phvul.004G133100 Phvul.005G096000 Phvul.006G064700 Phvul.006G094100 Phvul.006G117000 Phvul.006G181500 Phvul.007G000600 Phvul.008G226600 Phvul.008G236800 Phvul.008G254300 Phvul.009G186000

Targets with a motif in a conserved element (86):
Phvul.001G228800, Phvul.001G003400, Phvul.001G062600, Phvul.006G071400, Phvul.003G216100, Phvul.001G054600, Phvul.003G102200, Phvul.011G087500, Phvul.003G161100, Phvul.004G080700, Phvul.009G061000, Phvul.009G015700, Phvul.007G159700, Phvul.009G093400, Phvul.002G331600, Phvul.011G018500, Phvul.004G151100, Phvul.004G073700, Phvul.002G235500, Phvul.008G007000, Phvul.003G173300, Phvul.003G065100, Phvul.008G231900, Phvul.001G154300, Phvul.007G028800,
Phvul.011G048900, Phvul.002G202300, Phvul.002G310100, Phvul.005G036900, Phvul.008G169900, Phvul.007G186900, Phvul.008G266300, Phvul.002G089000, Phvul.007G110800, Phvul.005G154900, Phvul.008G014600, Phvul.005G048800, Phvul.005G142500, Phvul.008G123300, Phvul.008G237600, Phvul.001G088200, Phvul.002G151300, Phvul.002G333500, Phvul.007G268300, Phvul.003G085200, Phvul.001G022300, Phvul.003G181700, Phvul.008G123800, Phvul.008G250700, Phvul.002G032800,
Phvul.005G025100, Phvul.009G253400, Phvul.006G070000, Phvul.002G070300, Phvul.007G036300, Phvul.008G220300, Phvul.002G225500, Phvul.006G174600, Phvul.004G020300, Phvul.002G202600, Phvul.005G147500, Phvul.009G144800, Phvul.003G214300, Phvul.001G098500, Phvul.008G104900, Phvul.009G123300, Phvul.006G003800, Phvul.007G053500, Phvul.005G029800, Phvul.010G002000, Phvul.003G241600, Phvul.008G280700, Phvul.001G165400, Phvul.003G189000, Phvul.008G093000,
Phvul.008G119000, Phvul.009G201500, Phvul.009G133200, Phvul.007G257200, Phvul.002G030400, Phvul.003G127500, Phvul.003G083900, Phvul.011G059800, Phvul.011G044100, Phvul.002G016300, Phvul.002G321500
